Pathway: Valine, leucine and isoleucine biosynthesis - Wenzhouxiangella sp. AB-CW3
KEGG pathway wez00290
Organism: Wenzhouxiangella sp. AB-CW3 (Prokaryotes > Bacteria > other Gammaproteobacteria > Wenzhouxiangella)
Genes are placed on KEGG's reference pathway by orthology. The organism may not use every step.
Class: Metabolism > Amino acid metabolism

Leucine biosynthesis, 2-oxoisovalerate => 2-oxoisocaproate (module M00432, complete in this genome)
1. 3-Methyl-2-oxobutanoic acid + Acetyl-CoA => alpha-Isopropylmalate. alpha-Isopropylmalate + CoA <=> Acetyl-CoA + 3-Methyl-2-oxobutanoic acid + H2O (R01213, EC 2.3.3.13). Catalysed by 2-isopropylmalate synthase: IC757_13720.
2. alpha-Isopropylmalate <=> (2R,3S)-3-Isopropylmalate. alpha-Isopropylmalate <=> 2-Isopropylmaleate + H2O (R03968, EC 4.2.1.33). Catalysed by 3-isopropylmalate/(R)-2-methylmalate dehydratase large subunit: leuC (IC757_13710); 3-isopropylmalate/(R)-2-methylmalate dehydratase small subunit: leuD (IC757_13705). Then: (2R,3S)-3-Isopropylmalate <=> 2-Isopropylmaleate + H2O (R04001, EC 4.2.1.33). Catalysed by 3-isopropylmalate/(R)-2-methylmalate dehydratase large subunit: leuC; 3-isopropylmalate/(R)-2-methylmalate dehydratase small subunit: leuD.
3. (2R,3S)-3-Isopropylmalate => 4-Methyl-2-oxopentanoate. (2R,3S)-3-Isopropylmalate + NAD+ <=> (2S)-2-Isopropyl-3-oxosuccinate + NADH + H+ (R04426, EC 1.1.1.85). Catalysed by 3-isopropylmalate dehydrogenase: leuB (IC757_13700). Then: 4-Methyl-2-oxopentanoate + CO2 <=> (2S)-2-Isopropyl-3-oxosuccinate (R01652). Non-enzymatic.

Valine/isoleucine biosynthesis, pyruvate => valine / 2-oxobutanoate => isoleucine (module M00019, partly present)
1. Pyruvate => (S)-2-Acetolactate. (S)-2-Acetolactate + CO2 <=> 2 Pyruvate (R00226, EC 2.2.1.6). Catalysed by acetolactate synthase I/II/III large subunit: IC757_13730, IC757_15760.
2. (S)-2-Acetolactate <=> 3-Hydroxy-3-methyl-2-oxobutanoic acid (R05071, EC 1.1.1.86). Catalysed by ketol-acid reductoisomerase: ilvC (IC757_13735).
3. 3-Hydroxy-3-methyl-2-oxobutanoic acid <=> (R)-2,3-Dihydroxy-3-methylbutanoate. (R)-2,3-Dihydroxy-3-methylbutanoate + NADP+ <=> 3-Hydroxy-3-methyl-2-oxobutanoic acid + NADPH + H+ (R04440, EC 1.1.1.86). Catalysed by ketol-acid reductoisomerase: ilvC.
- Alternative to steps 2-3: (S)-2-Acetolactate => (R)-2,3-Dihydroxy-3-methylbutanoate. (R)-2,3-Dihydroxy-3-methylbutanoate + NADP+ <=> (S)-2-Acetolactate + NADPH + H+ (R04439, EC 1.1.1.86). Catalysed by ketol-acid reductoisomerase: ilvC.
4. (R)-2,3-Dihydroxy-3-methylbutanoate => 3-Methyl-2-oxobutanoic acid. (R)-2,3-Dihydroxy-3-methylbutanoate <=> 3-Methyl-2-oxobutanoic acid + H2O (R04441, EC 4.2.1.9). Catalysed by dihydroxy-acid dehydratase: ilvD (IC757_13740).
5. 3-Methyl-2-oxobutanoic acid => L-Valine. L-Valine + 2-Oxoglutarate <=> 3-Methyl-2-oxobutanoic acid + L-Glutamate (R01214, EC 2.6.1.42). Catalysed by branched-chain amino acid aminotransferase: IC757_10460, IC757_13715.
6. New starting compound: 2-Oxobutanoate => (S)-2-Aceto-2-hydroxybutanoate. Pyruvate + 2-Oxobutanoate <=> (S)-2-Aceto-2-hydroxybutanoate + CO2 (R08648, EC 2.2.1.6). Catalysed by acetolactate synthase I/II/III large subunit: IC757_13730, IC757_15760.
7. (S)-2-Aceto-2-hydroxybutanoate <=> (R)-3-Hydroxy-3-methyl-2-oxopentanoate (R05069, EC 1.1.1.86). Catalysed by ketol-acid reductoisomerase: ilvC.
8. (R)-3-Hydroxy-3-methyl-2-oxopentanoate <=> (R)-2,3-Dihydroxy-3-methylpentanoate. (R)-2,3-Dihydroxy-3-methylpentanoate + NADP+ <=> (R)-3-Hydroxy-3-methyl-2-oxopentanoate + NADPH + H+ (R05068, EC 1.1.1.86). Catalysed by ketol-acid reductoisomerase: ilvC.
9. (R)-2,3-Dihydroxy-3-methylpentanoate => (S)-3-Methyl-2-oxopentanoic acid. (R)-2,3-Dihydroxy-3-methylpentanoate <=> (S)-3-Methyl-2-oxopentanoic acid + H2O (R05070, EC 4.2.1.9). Catalysed by dihydroxy-acid dehydratase: ilvD.
10. (S)-3-Methyl-2-oxopentanoic acid => L-Isoleucine. L-Isoleucine + 2-Oxoglutarate <=> (S)-3-Methyl-2-oxopentanoic acid + L-Glutamate (R02199, EC 2.6.1.42). Catalysed by branched-chain amino acid aminotransferase: IC757_10460, IC757_13715.

Isoleucine biosynthesis, pyruvate => 2-oxobutanoate (module M00535, partly present)
1. Pyruvate => (R)-2-Methylmalate. Reaction R07399. No gene is listed for this step.
2. (R)-2-Methylmalate => 2-Methylmaleate. (R)-2-Methylmalate <=> 2-Methylmaleate + H2O (R03896, EC 4.2.1.35). Catalysed by 3-isopropylmalate/(R)-2-methylmalate dehydratase large subunit: leuC; 3-isopropylmalate/(R)-2-methylmalate dehydratase small subunit: leuD.
3. 2-Methylmaleate => D-erythro-3-Methylmalate. 2-Methylmaleate + H2O <=> D-erythro-3-Methylmalate (R03898, EC 4.2.1.35). Catalysed by 3-isopropylmalate/(R)-2-methylmalate dehydratase large subunit: leuC; 3-isopropylmalate/(R)-2-methylmalate dehydratase small subunit: leuD.
4. D-erythro-3-Methylmalate => 2-Oxobutanoate. 2-Oxobutanoate + CO2 + NADH + H+ <=> D-erythro-3-Methylmalate + NAD+ (R00994, EC 1.1.1.85). Catalysed by 3-isopropylmalate dehydrogenase: leuB.

Further reactions
- L-Threonine => 2-Oxobutanoate. L-Threonine <=> 2-Oxobutanoate + Ammonia (R00996, EC 4.3.1.19). Catalysed by threonine dehydratase: ilvA (IC757_13695), IC757_15755, IC757_08130.
- 3-Methyl-2-oxobutanoic acid <=> L-Valine. L-Valine + Pyruvate <=> 3-Methyl-2-oxobutanoic acid + L-Alanine (R01215, EC 2.6.1.66). Catalysed by alanine-synthesizing transaminase: IC757_03820.
- 3-Methyl-2-oxobutanoic acid => L-Valine. L-Valine + H2O + NAD+ <=> 3-Methyl-2-oxobutanoic acid + Ammonia + NADH + H+ (R01434, EC 1.4.1.9). Catalysed by leucine dehydrogenase: IC757_10185.
- (S)-3-Methyl-2-oxopentanoic acid => L-Isoleucine. L-Isoleucine + NAD+ + H2O <=> (S)-3-Methyl-2-oxopentanoic acid + Ammonia + NADH + H+ (R02196, EC 1.4.1.9). Catalysed by leucine dehydrogenase: IC757_10185.
- L-Leucine <=> 4-Methyl-2-oxopentanoate. L-Leucine + H2O + NAD+ <=> 4-Methyl-2-oxopentanoate + Ammonia + NADH + H+ (R01088, EC 1.4.1.9). Catalysed by leucine dehydrogenase: IC757_10185.
- L-Leucine <=> 4-Methyl-2-oxopentanoate. L-Leucine + 2-Oxoglutarate <=> 4-Methyl-2-oxopentanoate + L-Glutamate (R01090, EC 2.6.1.42). Catalysed by branched-chain amino acid aminotransferase: IC757_10460, IC757_13715.

Modules complete in this genome
- Leucine biosynthesis, 2-oxoisovalerate => 2-oxoisocaproate (M00432)
